Type IVB secretion/DNA transfer system in Methanosalsum zhilinae DSM 4017

Genome GCF_000217995.1 (Euryarchaeota); 1 of 7 orthologous groups present.

- DotG, Type IVB secretion/DNA transfer system protein DotG/IcmE, contains pentapeptide repeats (COG1357): MZHIL_RS00790 (WP_013897470.1, 197 aa)
Not found in this genome: DotC (COG6034), DotD (COG6035), DotE (COG6036), DotF (COG6037), DotH (COG6038), DotN (COG6039)
